Target: Tceanc
Organism: Mus musculus (translated from human by orthology)
Evidence: text mining, prediction, high-throughput screens or automatic expansion of pathway diagrams; not curated as such by hand
Identifier: Q3US16
Protein name: Transcription elongation factor A N-terminal and central domain-containing protein

Text-mined or predicted regulation:
1. Transcription factors without a cited paper, each regulates transcription of Tceanc: Ctcf [ARACNe-GTEx, PAZAR, DoRothEA confidence D]; E2f1, Ets1, Foxa1, Gata3, Stat1, Tfap2c [PAZAR, DoRothEA confidence D]; Fos [HOCOMOCO, JASPAR, PAZAR, DoRothEA confidence C]; Irf1, Irf2, Usf2, Znf318 [ReMap, DoRothEA confidence D]; Usf1 [ENCODE-proximal]